Phosphatidylcholine biosynthesis in Pseudovirgaria hyperparasitica

Class: Phospholipid metabolism. Proteins placed by automatic annotation (unreviewed entries).

Member: phosphatidylethanolamine N-methyltransferase (EC 2.1.1.17). Genes: EJ05DRAFT_479558 (A0A6A6VXQ6)
  a 1,2-diacyl-sn-glycero-3-phosphoethanolamine + S-adenosyl-L-methionine = a 1,2-diacyl-sn-glycero-3-phospho-N-methylethanolamine + S-adenosyl-L-homocysteine + H(+) [RHEA:11164]
Member: phosphatidyl-N-methylethanolamine N-methyltransferase (EC 2.1.1.71). Genes: EJ05DRAFT_507258 (A0A6A6WIT5)
  a 1,2-diacyl-sn-glycero-3-phospho-N-methylethanolamine + S-adenosyl-L-methionine = a 1,2-diacyl-sn-glycero-3-phospho-N,N-dimethylethanolamine + S-adenosyl-L-homocysteine + H(+) [RHEA:32735]
  a 1,2-diacyl-sn-glycero-3-phospho-N,N-dimethylethanolamine + S-adenosyl-L-methionine = a 1,2-diacyl-sn-glycero-3-phosphocholine + S-adenosyl-L-homocysteine + H(+) [RHEA:32739]
